Transport, Outer Membrane Porin in Silicibacter lacuscaerulensis ITI 1157
Subsystem of EMBL GEMs Silicibacter lacuscaerulensis ITI 1157, a genome-scale metabolic model of Silicibacter lacuscaerulensis ITI 1157. It holds 67 reactions and 5 genes.
The model file names no subsystems; reactions are grouped by the subsystem or pathway that their identifiers have in BiGG, VMH, KEGG or MetaCyc, so a group may be only a fragment of its pathway.

1. 23cAMP transport via diffusion (extracellular to periplasm)
   2',3'-Cyclic AMP [extracellular space] <=> 2',3'-Cyclic AMP [periplasm]

2. 23cCMP transport via diffusion (extracellular to periplasm)
   2',3'-Cyclic CMP [extracellular space] <=> 2',3'-Cyclic CMP [periplasm]

3. 23cGMP transport via diffusion (extracellular to periplasm)
   2',3'-Cyclic GMP [extracellular space] <=> 2',3'-Cyclic GMP [periplasm]

4. 23cUMP transport via diffusion (extracellular to periplasm)
   2',3'-Cyclic UMP [extracellular space] <=> 2',3'-Cyclic UMP [periplasm]

5. LalaDgluMdap (tripeptide) transport via diffusion (extracellular to periplasm)
   L-alanine-D-glutamate-meso-2,6-diaminoheptanedioate [extracellular space] <=> L-alanine-D-glutamate-meso-2,6-diaminoheptanedioate [periplasm]

6. Acetate transport via diffusion (extracellular to periplasm)
   Acetate [extracellular space] <=> Acetate [periplasm]
   Genes: WP_005977825.1 or WP_005979134.1

7. GlcNAc-anhMurNAc transport via diffusion (extracellular to periplasm)
   N-Acetyl-D-glucosamine(anhydrous)N-Acetylmuramic acid [extracellular space] <=> N-Acetyl-D-glucosamine(anhydrous)N-Acetylmuramic acid [periplasm]

8. L-arginine transport via diffusion (extracellular to periplasm)
   L-Arginine [extracellular space] <=> L-Arginine [periplasm]

9. Arsenite transport via diffusion (extracellular to periplasm)
   Arsenite [extracellular space] <=> Arsenite [periplasm]

10. L-aspartate transport via diffusion (extracellular to periplasm)
   L-Aspartate [extracellular space] <=> L-Aspartate [periplasm]

11. Butanesulfonate transport via diffusion (extracellular to periplasm)
   Butanesulfonate [extracellular space] <=> Butanesulfonate [periplasm]
   Genes: WP_005977825.1 or WP_005979134.1

12. Butyrate transport via diffusion (extracellular to periplasm)
   Butyrate (n-C4:0) [extracellular space] <=> Butyrate (n-C4:0) [periplasm]
   Genes: WP_005977825.1 or WP_005979134.1

13. Calcium (Ca+2) transport via diffusion (extracellular to periplasm), EC 3.6.3.8
   Calcium [extracellular space] <=> Calcium [periplasm]
   Genes: WP_005977825.1 or WP_005979134.1

14. Cadmium (Cd+2) transport via diffusion (extracellular to periplasm)
   Cadmium [extracellular space] <=> Cadmium [periplasm]
   Genes: WP_005977825.1 or WP_005979134.1

15. Chloride (Cl-1) transport via diffusion (extracellular to periplasm)
   Chloride [extracellular space] <=> Chloride [periplasm]
   Genes: WP_005977825.1 or WP_005979134.1

16. CO2 transport via diffusion (extracellular to periplasm)
   CO2 [extracellular space] <=> CO2 [periplasm]
   Genes: WP_005977825.1 or WP_005979134.1

17. Cobalt (Co+2) transport via diffusion (extracellular to periplasm)
   Co2+ [extracellular space] <=> Co2+ [periplasm]
   Genes: WP_005977825.1 or WP_005979134.1

18. Copper (Cu+2) transport via diffusion (extracellular to periplasm)
   Cu2+ [extracellular space] <=> Cu2+ [periplasm]
   Genes: WP_005977825.1 or WP_005979134.1

19. Copper (Cu+1) transport via diffusion (extracellular to periplasm)
   Cu+ [extracellular space] <=> Cu+ [periplasm]
   Genes: WP_005977825.1 or WP_005979134.1

20. Cytidine transport via diffusion (extracellular to periplasm)
   Cytidine [extracellular space] <=> Cytidine [periplasm]

21. D-arabinose transport via diffusion (extracellular to periplasm)
   D Arabinose [extracellular space] <=> D Arabinose [periplasm]
   Genes: WP_005979461.1

22. Decanoate transport via diffusion (extracellular to periplasm)
   Decanoate (n-C10:0) [extracellular space] <=> Decanoate (n-C10:0) [periplasm]

23. Ethanesulfonate transport via diffusion (extracellular to periplasm)
   Ethanesulfonate [extracellular space] <=> Ethanesulfonate [periplasm]
   Genes: WP_005977825.1 or WP_005979134.1

24. Ethanol transport via diffusion (extracellular to periplasm)
   Ethanol [extracellular space] <=> Ethanol [periplasm]
   Genes: WP_005977825.1 or WP_005979134.1

25. Iron (II) transport via diffusion (extracellular to periplasm)
   Fe2+ [extracellular space] <=> Fe2+ [periplasm]
   Genes: WP_005977825.1 or WP_005979134.1

26. Iron (III) transport via diffusion (extracellular to periplasm)
   Fe3+ [extracellular space] <=> Fe3+ [periplasm]
   Genes: WP_005977825.1 or WP_005979134.1

27. Formate transport via diffusion (extracellular to periplasm)
   Formate [extracellular space] <=> Formate [periplasm]
   Genes: WP_005977825.1 or WP_005979134.1

28. Glycero-3-phosphocholine transport via diffusion (extracellular to periplasm)
   Sn-Glycero-3-phosphocholine [extracellular space] <=> Sn-Glycero-3-phosphocholine [periplasm]

29. Glucose transport via diffusion (extracellular to periplasm)
   D-Glucose [extracellular space] <=> D-Glucose [periplasm]

30. D-glucuronat transport via diffusion (extracellular to periplasm)
   D-Glucuronate [extracellular space] <=> D-Glucuronate [periplasm]
   Genes: WP_005977825.1 or WP_005979134.1

31. L-glutamate transport via diffusion (extracellular to periplasm)
   L-Glutamate [extracellular space] <=> L-Glutamate [periplasm]

32. Glycerol transport via diffusion (extracellular to periplasm)
   Glycerol [extracellular space] <=> Glycerol [periplasm]
   Genes: WP_005977825.1 or WP_005979134.1

33. Glycine transport via diffusion (extracellular to periplasm)
   Glycine [extracellular space] <=> Glycine [periplasm]

34. Guanosine transport via diffusion (extracellular to periplasm)
   Guanosine [extracellular space] <=> Guanosine [periplasm]

35. H2O transport via diffusion (extracellular to periplasm)
   H2O [extracellular space] <=> H2O [periplasm]
   Genes: WP_005977825.1 or WP_005977895.1 or WP_005979134.1 or WP_005980530.1 (can also be spontaneous)

36. Hydrogen transport via diffusion (extracellular to periplasm)
   H2 [extracellular space] <=> H2 [periplasm]
   Genes: WP_005977825.1 or WP_005979134.1

37. Proton transport via diffusion (extracellular to periplasm)
   H+ [extracellular space] <=> H+ [periplasm]
   Genes: WP_005977825.1 or WP_005979134.1

38. Hypoxanthine transport via diffusion (extracellular to periplasm)
   Hypoxanthine [extracellular space] <=> Hypoxanthine [periplasm]
   Genes: WP_005977825.1 or WP_005979134.1

39. L-isoleucine transport via diffusion (extracellular to periplasm)
   L-Isoleucine [extracellular space] <=> L-Isoleucine [periplasm]
   Genes: WP_005977825.1 or WP_005979134.1

40. Isethionate transport via diffusion (extracellular to periplasm)
   Isethionic acid [extracellular space] <=> Isethionic acid [periplasm]
   Genes: WP_005977825.1 or WP_005979134.1

41. Potassium transport via diffusion (extracellular to periplasm)
   Potassium [extracellular space] <=> Potassium [periplasm]
   Genes: WP_005977825.1 or WP_005979134.1

42. L-leucine transport via diffusion (extracellular to periplasm)
   L-Leucine [extracellular space] <=> L-Leucine [periplasm]
   Genes: WP_005977825.1 or WP_005979134.1

43. L-lysine transport via diffusion (extracellular to periplasm)
   L-Lysine [extracellular space] <=> L-Lysine [periplasm]
   Genes: WP_005977825.1 or WP_005979134.1

44. Methanol transport via diffusion (extracellular to periplasm)
   Methanol [extracellular space] <=> Methanol [periplasm]
   Genes: WP_005977825.1 or WP_005979134.1

45. L-methionine transport via diffusion (extracellular to periplasm)
   L-Methionine [extracellular space] <=> L-Methionine [periplasm]

46. Magnesium (Mg+2) transport via diffusion (extracellular to periplasm)
   Magnesium [extracellular space] <=> Magnesium [periplasm]
   Genes: WP_005977825.1 or WP_005979134.1

47. Manganese (Mn+2) transport via diffusion (extracellular to periplasm)
   Mn2+ [extracellular space] <=> Mn2+ [periplasm]
   Genes: WP_005977825.1 or WP_005979134.1

48. Molybdate transport via diffusion (extracellular to periplasm)
   Molybdate [extracellular space] <=> Molybdate [periplasm]
   Genes: WP_005977825.1 or WP_005979134.1

49. Methanesulfonate transport via diffusion (extracellular to periplasm)
   Methanesulfonate [extracellular space] <=> Methanesulfonate [periplasm]
   Genes: WP_005977825.1 or WP_005979134.1

50. Sodium transport via diffusion (extracellular to periplasm)
   Sodium [extracellular space] <=> Sodium [periplasm]
   Genes: WP_005977825.1 or WP_005979134.1

51. Ammonia transport via diffusion (extracellular to periplasm)
   Ammonium [extracellular space] <=> Ammonium [periplasm]
   Genes: WP_005977825.1 or WP_005979134.1 (can also be spontaneous)

52. Nickel transport via diffusion (extracellular to periplasm)
   Nickel [extracellular space] <=> Nickel [periplasm]
   Genes: WP_005977825.1 or WP_005979134.1

53. Nitrite transport via diffusion (extracellular to periplasm)
   Nitrite [extracellular space] <=> Nitrite [periplasm]
   Genes: WP_005977825.1 or WP_005979134.1

54. Nitrate transport via diffusion (extracellular to periplasm)
   Nitrate [extracellular space] <=> Nitrate [periplasm]
   Genes: WP_005977825.1 or WP_005979134.1

55. Octanoate transport via diffusion (extracellular to periplasm)
   Octanoate (n-C8:0) [extracellular space] <=> Octanoate (n-C8:0) [periplasm]

56. Phosphate transport via diffusion (extracellular to periplasm)
   Phosphate [extracellular space] <=> Phosphate [periplasm]
   Genes: WP_005977825.1 or WP_005979134.1

57. Propionate transport via diffusion
   Propionate (n-C3:0) [extracellular space] <=> Propionate (n-C3:0) [periplasm]
   Genes: WP_005977825.1 or WP_005979134.1

58. L-Prolinylglycine transport via diffusion (extracellular to periplasm)
   L-Prolinylglycine [extracellular space] <=> L-Prolinylglycine [periplasm]

59. L-proline transport via diffusion (extracellular to periplasm)
   L-Proline [extracellular space] <=> L-Proline [periplasm]

60. Pyruvate transport via diffusion (extracellular to periplasm)
   Pyruvate [extracellular space] <=> Pyruvate [periplasm]
   Genes: WP_005977825.1 or WP_005979134.1

61. L-serine transport via diffusion (extracellular to periplasm)
   L-Serine [extracellular space] <=> L-Serine [periplasm]

62. Sulfate transport via diffusion (extracellular to periplasm)
   Sulfate [extracellular space] <=> Sulfate [periplasm]
   Genes: WP_005977825.1 or WP_005979134.1

63. Sucrose transport transport via diffusion (extracellular to periplasm)
   Sucrose [extracellular space] <=> Sucrose [periplasm]

64. Sulfoaceate transport via diffusion (extracellular to periplasm)
   Sulfoacetate [extracellular space] <=> Sulfoacetate [periplasm]
   Genes: WP_005977825.1 or WP_005979134.1

65. Taurine transport via diffusion (extracellular to periplasm)
   Taurine [extracellular space] <=> Taurine [periplasm]
   Genes: WP_005977825.1 or WP_005979134.1

66. L-valine transport via diffusion (extracellular to periplasm)
   L-Valine [extracellular space] <=> L-Valine [periplasm]
   Genes: WP_005977825.1 or WP_005979134.1

67. Zinc (Zn+2) transport via diffusion (extracellular to periplasm)
   Zinc [extracellular space] <=> Zinc [periplasm]
   Genes: WP_005977825.1 or WP_005979134.1